EMBL GEMs Ehrlichia muris AS145: Glycolysis / Gluconeogenesis
Organism: Ehrlichia muris AS145
9 reactions and 9 genes.
The model file names no subsystems; reactions are grouped by the subsystem or pathway that their identifiers have in BiGG, VMH, KEGG or MetaCyc, so a group may be only a fragment of its pathway.

1. Enolase, EC 4.2.1.11
   D-Glycerate 2-phosphate <=> H2O + Phosphoenolpyruvate  (cytosol)
   Genes: WP_024072112.1

2. Pyruvate kinase, EC 2.7.1.40
   ADP + H+ + Phosphoenolpyruvate => ATP + Pyruvate  (cytosol)
   Genes: WP_024071847.1

3. Fructose-bisphosphate aldolase, EC 4.1.2.13
   D-Fructose 1,6-bisphosphate <=> Dihydroxyacetone phosphate + Glyceraldehyde 3-phosphate  (cytosol)
   Genes: WP_024071696.1

4. Triose-phosphate isomerase, EC 5.3.1.1
   Dihydroxyacetone phosphate <=> Glyceraldehyde 3-phosphate  (cytosol)
   Genes: WP_024071668.1 or WP_024072032.1

5. Glyceraldehyde-3-phosphate dehydrogenase, EC 1.2.1.59
   Glyceraldehyde 3-phosphate + NAD+ + Phosphate <=> 3-Phospho-D-glyceroyl phosphate + H+ + NADH  (cytosol)
   Genes: WP_024072524.1

6. Glyceraldehyde-3-phosphate dehydrogenase (NAD(P)+) (phosphorylating), EC 1.2.1.59
   3-Phospho-D-glyceroyl phosphate + H+ + NADPH => Glyceraldehyde 3-phosphate + NADP+ + Phosphate  (cytosol)
   Genes: WP_024072524.1

7. Phosphoglycerate kinase, EC 2.7.2.3
   3-Phospho-D-glycerate + ATP <=> 3-Phospho-D-glyceroyl phosphate + ADP  (cytosol)
   Genes: WP_024071668.1

8. Fructose-bisphosphatase, EC 3.1.3.11
   D-Fructose 1,6-bisphosphate + H2O => D-Fructose 6-phosphate + Phosphate  (cytosol)
   Genes: WP_024071936.1 or WP_024072270.1

9. Phosphoglycerate mutase, EC 5.4.2.12
   D-Glycerate 2-phosphate <=> 3-Phospho-D-glycerate  (cytosol)
   Genes: WP_024072145.1

Genes: WP_024072112.1, WP_024071696.1, WP_024071936.1, WP_024072270.1, WP_024072524.1, WP_024071668.1, WP_024072145.1, WP_024071847.1, WP_024072032.1